Organism: Baryphthengus martii. Proteins placed by automatic annotation (unreviewed entries).

Other members. Genes: Cox4i1 (BARMAR_R09561, A0A7K9DZ88), Cox7c (BARMAR_R04226, A0A7K9E737), Cox7b (BARMAR_R07672, A0A7K9ENL2), Cox5a (BARMAR_R01846, A0A7K9EPB3), Cox6a1 (BARMAR_R02973, A0A7K9EUK1)

Pathway: oxidative phosphorylation (energy metabolism) in Baryphthengus martii.
